Organism: Tepidibacter formicigenes DSM 15518. Proteins placed by automatic annotation (unreviewed entries).

Member: glucose-1-phosphate adenylyltransferase (EC 2.7.7.27). Genes: glgC (SAMN02744037_02361, A0A1M6SJT2)
  alpha-D-glucose 1-phosphate + ATP + H(+) = ADP-alpha-D-glucose + diphosphate [RHEA:12120]
Member: starch synthase (EC 2.4.1.21). Genes: glgA (SAMN02744037_02359, A0A1M6SJH5)
  [(1->4)-alpha-D-glucosyl](n) + ADP-alpha-D-glucose = [(1->4)-alpha-D-glucosyl](n+1) + ADP + H(+) [RHEA:18189]
Other members. Genes: glgB (SAMN02744037_02362, A0A1M6SJM2)

Pathway: glycogen biosynthesis (glycan biosynthesis) in Tepidibacter formicigenes DSM 15518.
